Organism: Chryseobacterium mucoviscidosis. Proteins placed by automatic annotation (unreviewed entries).

Sub-pathway: 2-hydroxy-3-oxobutyl phosphate from D-ribulose 5-phosphate
Step 1 of 1: 3,4-dihydroxy-2-butanone-4-phosphate synthase (EC 4.1.99.12). Genes: ribB (B0E34_20135, A0A202BR88)
  D-ribulose 5-phosphate = (2S)-2-hydroxy-3-oxobutyl phosphate + formate + H(+) [RHEA:18457]

Sub-pathway: 5-amino-6-(D-ribitylamino)uracil from GTP
Step 1 of 4: GTP cyclohydrolase II (EC 3.5.4.25). Genes: ribA (B0E34_14915, A0A202BVL5), ribA (B0E34_06000, A0A202C657)
  GTP + 4 H2O = 2,5-diamino-6-hydroxy-4-(5-phosphoribosylamino)-pyrimidine + formate + 2 phosphate + 3 H(+) [RHEA:23704]
Step 2 of 4: diaminohydroxyphosphoribosylaminopyrimidine deaminase (EC 3.5.4.26); 5-amino-6-(5-phosphoribosylamino)uracil reductase (EC 1.1.1.193). Genes: B0E34_00475 (A0A202CI13)
  2,5-diamino-6-hydroxy-4-(5-phosphoribosylamino)-pyrimidine + H2O + H(+) = 5-amino-6-(5-phospho-D-ribosylamino)uracil + NH4(+) [RHEA:21868]
  5-amino-6-(5-phospho-D-ribitylamino)uracil + NADP(+) = 5-amino-6-(5-phospho-D-ribosylamino)uracil + NADPH + H(+) [RHEA:17845]

Sub-pathway: riboflavin from 2-hydroxy-3-oxobutyl phosphate and 5-amino-6-(D-ribitylamino)uracil
Step 1 of 2: 6,7-dimethyl-8-ribityllumazine synthase (EC 2.5.1.78). Genes: ribH (B0E34_17965, A0A202BTC1)
  (2S)-2-hydroxy-3-oxobutyl phosphate + 5-amino-6-(D-ribitylamino)uracil = 6,7-dimethyl-8-(1-D-ribityl)lumazine + phosphate + 2 H2O + H(+) [RHEA:26152]

Not placed at a step:
Other members. Genes: B0E34_17855 (A0A202BTU5)

Pathway: riboflavin biosynthesis (cofactor biosynthesis) in Chryseobacterium mucoviscidosis.
